One subsystem of ecModel (Yeast-Species-GEMs, ec_Saccharomyces_eubayanus_GEM), a genome-scale metabolic model of Saccharomyces eubayanus: 16 reactions and 1 gene.

reaction | equation | compartment | EC | gene rule | PMID
PI 4-P 5-kinase (1-16:0, 2-16:1), nucleus | ATP + 1-phosphatidyl-1D-myo-inositol 4-phosphate (1-16:0, 2-16:1) → ADP + H+ + 1-phosphatidyl-1D-myo-inositol 4,5-bisphosphate (1-16:0, 2-16:1) | nucleus | 2.7.1.68 | A0A0L8RPF0_SACEU | -
PI 4-P 5-kinase (1-16:1, 2-16:1), nucleus | ATP + 1-phosphatidyl-1D-myo-inositol 4-phosphate (1-16:1, 2-16:1) → ADP + H+ + 1-phosphatidyl-1D-myo-inositol 4,5-bisphosphate (1-16:1, 2-16:1) | nucleus | 2.7.1.68 | A0A0L8RPF0_SACEU | -
PI 4-P 5-kinase (1-18:0, 2-16:1), nucleus | ATP + 1-phosphatidyl-1D-myo-inositol 4-phosphate (1-18:0, 2-16:1) → ADP + H+ + 1-phosphatidyl-1D-myo-inositol 4,5-bisphosphate (1-18:0, 2-16:1) | nucleus | 2.7.1.68 | A0A0L8RPF0_SACEU | -
PI 4-P 5-kinase (1-18:1, 2-16:1), nucleus | ATP + 1-phosphatidyl-1D-myo-inositol 4-phosphate (1-18:1, 2-16:1) → ADP + H+ + 1-phosphatidyl-1D-myo-inositol 4,5-bisphosphate (1-18:1, 2-16:1) | nucleus | 2.7.1.68 | A0A0L8RPF0_SACEU | -
PI 4-P 5-kinase (1-16:0, 2-18:1), nucleus | ATP + 1-phosphatidyl-1D-myo-inositol 4-phosphate (1-16:0, 2-18:1) → ADP + H+ + 1-phosphatidyl-1D-myo-inositol 4,5-bisphosphate (1-16:0, 2-18:1) | nucleus | 2.7.1.68 | A0A0L8RPF0_SACEU | -
PI 4-P 5-kinase (1-16:1, 2-18:1), nucleus | ATP + 1-phosphatidyl-1D-myo-inositol 4-phosphate (1-16:1, 2-18:1) → ADP + H+ + 1-phosphatidyl-1D-myo-inositol 4,5-bisphosphate (1-16:1, 2-18:1) | nucleus | 2.7.1.68 | A0A0L8RPF0_SACEU | -
PI 4-P 5-kinase (1-18:0, 2-18:1), nucleus | ATP + 1-phosphatidyl-1D-myo-inositol 4-phosphate (1-18:0, 2-18:1) → ADP + H+ + 1-phosphatidyl-1D-myo-inositol 4,5-bisphosphate (1-18:0, 2-18:1) | nucleus | 2.7.1.68 | A0A0L8RPF0_SACEU | -
PI 4-P 5-kinase (1-18:1, 2-18:1), nucleus | ATP + 1-phosphatidyl-1D-myo-inositol 4-phosphate (1-18:1, 2-18:1) → ADP + H+ + 1-phosphatidyl-1D-myo-inositol 4,5-bisphosphate (1-18:1, 2-18:1) | nucleus | 2.7.1.68 | A0A0L8RPF0_SACEU | -
PI 4-P 5-kinase (1-16:0, 2-16:1), cell envelope | ATP + 1-phosphatidyl-1D-myo-inositol 4-phosphate (1-16:0, 2-16:1) → H+ + ADP + 1-phosphatidyl-1D-myo-inositol 4,5-bisphosphate (1-16:0, 2-16:1) | cell envelope | 2.7.1.68 | A0A0L8RPF0_SACEU | -
PI 4-P 5-kinase (1-16:1, 2-16:1), cell envelope | ATP + 1-phosphatidyl-1D-myo-inositol 4-phosphate (1-16:1, 2-16:1) → H+ + ADP + 1-phosphatidyl-1D-myo-inositol 4,5-bisphosphate (1-16:1, 2-16:1) | cell envelope | 2.7.1.68 | A0A0L8RPF0_SACEU | -
PI 4-P 5-kinase (1-18:0, 2-16:1), cell envelope | ATP + 1-phosphatidyl-1D-myo-inositol 4-phosphate (1-18:0, 2-16:1) → H+ + ADP + 1-phosphatidyl-1D-myo-inositol 4,5-bisphosphate (1-18:0, 2-16:1) | cell envelope | 2.7.1.68 | A0A0L8RPF0_SACEU | -
PI 4-P 5-kinase (1-18:1, 2-16:1), cell envelope | ATP + 1-phosphatidyl-1D-myo-inositol 4-phosphate (1-18:1, 2-16:1) → H+ + ADP + 1-phosphatidyl-1D-myo-inositol 4,5-bisphosphate (1-18:1, 2-16:1) | cell envelope | 2.7.1.68 | A0A0L8RPF0_SACEU | -
PI 4-P 5-kinase (1-16:0, 2-18:1), cell envelope | ATP + 1-phosphatidyl-1D-myo-inositol 4-phosphate (1-16:0, 2-18:1) → H+ + ADP + 1-phosphatidyl-1D-myo-inositol 4,5-bisphosphate (1-16:0, 2-18:1) | cell envelope | 2.7.1.68 | A0A0L8RPF0_SACEU | -
PI 4-P 5-kinase (1-16:1, 2-18:1), cell envelope | ATP + 1-phosphatidyl-1D-myo-inositol 4-phosphate (1-16:1, 2-18:1) → H+ + ADP + 1-phosphatidyl-1D-myo-inositol 4,5-bisphosphate (1-16:1, 2-18:1) | cell envelope | 2.7.1.68 | A0A0L8RPF0_SACEU | -
PI 4-P 5-kinase (1-18:0, 2-18:1), cell envelope | ATP + 1-phosphatidyl-1D-myo-inositol 4-phosphate (1-18:0, 2-18:1) → H+ + ADP + 1-phosphatidyl-1D-myo-inositol 4,5-bisphosphate (1-18:0, 2-18:1) | cell envelope | 2.7.1.68 | A0A0L8RPF0_SACEU | -
PI 4-P 5-kinase (1-18:1, 2-18:1), cell envelope | ATP + 1-phosphatidyl-1D-myo-inositol 4-phosphate (1-18:1, 2-18:1) → H+ + ADP + 1-phosphatidyl-1D-myo-inositol 4,5-bisphosphate (1-18:1, 2-18:1) | cell envelope | 2.7.1.68 | A0A0L8RPF0_SACEU | -

Subsystem: Mitophagy - yeast